# Protein biosynthesis > translation initiation > Pre-Initiation Complex (PIC) module > eIF2 Met-tRNA binding factor activity > eIF2-GTP hydrolysis activating factor (eIF5)

Organism: Anthoceros agrestis
Source: MapMan bin assignment (PLAZA 5.0)

Genes assigned to this bin (1):
- AagrBONN_evm.TU.Sc2ySwM_368.1815

Identifier: 17.4.1.2.2
Parent bin: Protein biosynthesis > translation initiation > Pre-Initiation Complex (PIC) module > eIF2 Met-tRNA binding factor activity
